# Fanconi anemia pathway - Myotis daubentonii (Daubenton's bat)
KEGG pathway mdt03460
Organism: Myotis daubentonii (Daubenton's bat) (Eukaryotes > Animals > Mammals > Chiroptera)
Genes are placed on KEGG's reference pathway by orthology. The organism may not use every step.
Class: Genetic Information Processing > Replication and repair

Interactions and regulation (reference wiring, genes placed by orthology):
The complex of ATRIP + ATR phosphorylates FANCM, FANCG and FANCI.
FANCM binds FAAP24 and CENPS/CENPX.
FAAP24 binds TELO2.
TELO2 activates ATR.
ATR phosphorylates BRCA1.
WDR48 inhibits FANCL.
The complex of FANCM + FANCG + FANCL + FAAP100 + CENPS/CENPX + FANCC + FAAP24 + HES1 + FANCE + FANCF ubiquitinates FANCI and FANCD2.
FANCD2 activates BRCA2 and FAN1.
BRCA2 activates RAD51.
FAN1 activates the complex of MLH1 + PMS2.
The complex of BLM + RMI1 + RMI2 + TOP3A/TOP3B binds FANCM and RPA1 group (RPA1, RPA2, RPA3, RPA4, 132232403 [RPA3]).
BRIP1 binds the complex of PALB2 + BRCA2.
BRIP1 activates the complex of MLH1 + PMS2.
The complex of PALB2 + BRCA2 activates RAD51C.

Genes:
REV3L (132236986): DNA polymerase zeta [K02350; EC 2.7.7.7]
TOP3A (132217926): DNA topoisomerase III [K03165; EC 5.6.2.1]
TOP3B (132222281): DNA topoisomerase III [K03165; EC 5.6.2.1]
POLH (132237285): DNA polymerase eta [K03509; EC 2.7.7.7]
POLI (132240029): DNA polymerase iota [K03510; EC 2.7.7.7]
POLK (132233524): DNA polymerase kappa [K03511; EC 2.7.7.7]
REV1 (132213018): DNA repair protein REV1 [K03515; EC 2.7.7.-]
RAD51 (132238895): DNA repair protein RAD51 [K04482]
HES1 (132230245): hairy and enhancer of split 1 [K06054]
ATR (132230599): serine/threonine-protein kinase ATR [K06640; EC 2.7.11.1]
RPA1 (132218235): replication factor A1 [K07466]
MLH1 (132215665): DNA mismatch repair protein MLH1 [K08734]
BRCA2 (132228182): breast cancer 2 susceptibility protein [K08775]
MUS81 (132241399): crossover junction endonuclease MUS81 [K08991; EC 3.1.22.-]
SLX4 (132233004): structure-specific endonuclease subunit SLX4 (BTB/POZ domain-containing protein 12) [K10484]
BRCA1 (132218694): breast cancer type 1 susceptibility protein [K10605; EC 2.3.2.27]
FANCL (132213337): E3 ubiquitin-protein ligase FANCL [K10606; EC 2.3.2.27]
RPA2 (132231445): replication factor A2 [K10739]
132232403: replication factor A3 [K10740]
RPA3 (132242979): replication factor A3 [K10740]
RPA4 (132224278): replication factor A4 [K10741]
ERCC4 (132233102): DNA excision repair protein ERCC-4 [K10848; EC 3.1.-.-]
ERCC1 (132216731): DNA excision repair protein ERCC-1 [K10849]
PMS2 (132235996): DNA mismatch repair protein PMS2 [K10858]
RAD51C (132218423): RAD51-like protein 2 [K10870]
FANCC (132211818): fanconi anemia group C protein [K10890]
FANCD2 (132215374): fanconi anemia group D2 protein [K10891]
FANCE (132237421): fanconi anemia group E protein [K10892]
FANCF (132241067): fanconi anemia group F protein [K10893]
FANCG (132212106): fanconi anemia group G protein [K10894]
FANCI (132222918): fanconi anemia group I protein [K10895]
FANCM (132213058): fanconi anemia group M protein [K10896]
PALB2 (132232665): partner and localizer of BRCA2 [K10897]
FAAP24 (132217059): fanconi anemia-associated protein [K10898]
BLM (132222990): bloom syndrome protein [K10901; EC 5.6.2.4]
ATRIP (132215887): ATR interacting protein [K10905]
RMI1 (132212032): RecQ-mediated genome instability protein 1 [K10990]
FAAP100 (132219204): fanconi anemia core complex 100 kDa subunit [K10993]
TELO2 (132232896): telomere length regulation protein [K11137]
CENPS (132231705): centromere protein S [K11511]
SLX1A (132232790): structure-specific endonuclease subunit SLX1 [K15078; EC 3.6.1.-]
CENPX (132219232): centromere protein X [K15360]
WDR48 (132215723): WD repeat-containing protein 48 [K15361]
BRIP1 (132218511): fanconi anemia group J protein [K15362; EC 5.6.2.3]
FAN1 (132222742): fanconi-associated nuclease 1 [K15363; EC 3.1.21.-, 3.1.4.1]
RMI2 (132233087): RecQ-mediated genome instability protein 2 [K15365]
POLN (132222433): DNA polymerase nu [K16618; EC 2.7.7.7]
